AGORA2 Proteus penneri ATCC 35198: Glutamate metabolism
Organism: Proteus penneri ATCC 35198
10 reactions and 23 genes.
Reactions are grouped by the subsystem they have in other AGORA2 strains.

1. 1-pyrroline-5-carboxylate dehydrogenase, EC 1.5.1.12
   1-Pyrroline-5-carboxylate + 2 Water + Nicotinamide adenine dinucleotide -> L-glutamate + proton + Nicotinamide adenine dinucleotide - reduced  (cytoplasm)
   Genes: g.1703.peg.606 or g.1703.peg.680
   MetaNetX MNXR69619

2. Glutamine Synthetase, EC 6.3.1.2
   ATP + L-glutamate + Ammonium -> ADP + L-glutamine + proton + hydrogenphosphate  (cytoplasm)
   Genes: 471881.3.1564_18.peg or 471881.3.1565_18.peg
   Rhea 16172; KEGG R00253; MetaNetX MNXR100024

3. glutaminase, EC 1.4.1.13, 1.4.7.1, 3.5.1.2, 3.5.1.38, 4.3.3.6, 6.3.4.2, 6.3.5.2, 6.3.5.4, 6.3.5.5
   L-glutamine + Water -> L-glutamate + Ammonium  (cytoplasm)
   Genes: 471881.3.1818.peg or 471881.3.1819.peg
   Rhea 15892; KEGG R00256; MetaNetX MNXR100030

4. Glutamate Decarboxylase, EC 4.1.1.15
   L-glutamate + proton -> 4-Aminobutanoate + Carbon dioxide  (cytoplasm)
   Genes: g.1703.peg.2278 or g.1703.peg.583
   Rhea 17788; KEGG R00261; MetaNetX MNXR95942

5. glutamate dehydrogenase (NADP), EC 1.4.1.4
   L-glutamate + Water + Nicotinamide adenine dinucleotide phosphate <-> 2-Oxoglutarate + proton + Nicotinamide adenine dinucleotide phosphate - reduced + Ammonium  (cytoplasm)
   Genes: 471881.3.1402_8.peg or 471881.3.1403_8.peg or 471881.3.1404_8.peg
   MetaNetX MNXR82980

6. D-alanine transaminase, EC 2.6.1.21
   2-Oxoglutarate + D-alanine <-> D-Glutamate + Pyruvate  (cytoplasm)
   Genes: g.1703.peg.1254
   MetaNetX MNXR629

7. glutamate racemase, EC 5.1.1.3
   D-Glutamate <-> L-glutamate  (cytoplasm)
   Genes: 471881.3.1096.peg
   MetaNetX MNXR31606

8. L-Glutamate:NADP+ oxidoreductase (transaminating), EC 1.4.1.13
   2 L-glutamate + Nicotinamide adenine dinucleotide phosphate <-> 2-Oxoglutarate + L-glutamine + proton + Nicotinamide adenine dinucleotide phosphate - reduced  (cytoplasm)
   Genes: g.1703.peg.1687 and (g.1703.peg.1758 or g.1703.peg.1682 or g.1703.peg.1992 or g.1703.peg.1815)
   MetaNetX MNXR31609

9. glutamate synthase (NADH2), EC 1.4.1.13
   2-Oxoglutarate + L-glutamine + proton + Nicotinamide adenine dinucleotide - reduced -> 2 L-glutamate + Nicotinamide adenine dinucleotide  (cytoplasm)
   Genes: 471881.3.2283_1.peg or 471881.3.2285_1.peg or 471881.3.2286_1.peg or 471881.3.2287_1.peg or 471881.3.2288_2.peg
   MetaNetX MNXR31608

10. 1-pyrroline-5-carboxylate dehydrogenase, EC 1.5.1.12
   L-Glutamate 5-semialdehyde + Water + Nicotinamide adenine dinucleotide -> L-glutamate + 2 proton + Nicotinamide adenine dinucleotide - reduced  (cytoplasm)
   Genes: g.1703.peg.680 or g.1703.peg.606
   MetaNetX MNXR32297

Genes: g.1703.peg.1254, 471881.3.1564_18.peg, 471881.3.1565_18.peg, g.1703.peg.2278, g.1703.peg.583, 471881.3.1402_8.peg, 471881.3.1403_8.peg, 471881.3.1404_8.peg, 471881.3.1818.peg, 471881.3.1819.peg, g.1703.peg.1687, g.1703.peg.1758, g.1703.peg.1682, g.1703.peg.1992, g.1703.peg.1815, 471881.3.1096.peg, 471881.3.2283_1.peg, 471881.3.2285_1.peg, 471881.3.2286_1.peg, 471881.3.2287_1.peg, 471881.3.2288_2.peg, g.1703.peg.606, g.1703.peg.680